EMBL GEMs Alkalispirochaeta alkalica DSM 8900: Nucleotide Salvage Pathway
Organism: Alkalispirochaeta alkalica DSM 8900
102 reactions and 61 genes.
The model file names no subsystems; reactions are grouped by the subsystem or pathway that their identifiers have in BiGG, VMH, KEGG or MetaCyc, so a group may be only a fragment of its pathway.

reaction | equation | compartment | EC | gene rule | PMID
23PDE2pp: 2',3'-cyclic-nucleotide phosphodiesterase (UMP) (periplasm) | 2',3'-Cyclic UMP + H2O -> 3'-UMP + H+ | periplasm | 3.1.4.16 | WP_018527840.1 | -
3NTD2pp: 3'-nucleotidase (UMP) (periplasm) | 3'-UMP + H2O -> Phosphate + Uridine | periplasm | 3.1.3.6 | WP_018527840.1 | -
23PDE4pp: 2',3'-cyclic-nucleotide phosphodiesterase (CMP) (periplasm) | 2',3'-Cyclic CMP + H2O -> 3'-cmp + H+ | periplasm | 3.1.4.16 | WP_018527840.1 | -
3NTD4pp: 3'-nucleotidase (CMP) (periplasm) | 3'-cmp + H2O -> Cytidine + Phosphate | periplasm | 3.1.3.6 | WP_018527840.1 | -
23PDE7pp: 2',3'-cyclic-nucleotide phosphodiesterase (AMP) (periplasm) | 2',3'-Cyclic AMP + H2O -> 3'-AMP + H+ | periplasm | 3.1.4.16 | WP_018527840.1 | -
3NTD7pp: 3'-nucleotidase (AMP) (periplasm) | 3'-AMP + H2O -> Adenosine + Phosphate | periplasm | 3.1.3.6 | WP_018527840.1 | -
23PDE9pp: 2',3'-cyclic-nucleotide phosphodiesterase (GMP) (periplasm) | 2',3'-Cyclic GMP + H2O -> 3'-GMP + H+ | periplasm | 3.1.4.16 | WP_018527840.1 | -
3NTD9pp: 3'-nucleotidase (GMP) (periplasm) | 3'-GMP + H2O -> Guanosine + Phosphate | periplasm | 3.1.3.6 | WP_018527840.1 | -
ADK1: Adenylate kinase | AMP + ATP <-> 2 ADP | cytosol | 2.7.4.3 | WP_018526457.1 | -
ADK3: Adentylate kinase (GTP) | AMP + GTP <-> ADP + GDP | cytosol | 2.7.4.4 | WP_018526457.1 | -
ADNCYC: Adenylate cyclase | ATP -> CAMP + Diphosphate | cytosol | 4.6.1.1 | WP_018527487.1 or WP_018527661.1 | -
PDE1: 3',5'-cyclic-nucleotide phosphodiesterase | CAMP + H2O -> AMP + H+ | cytosol | 3.1.4.53 | WP_018527596.1 or WP_083914266.1 | -
ATPHs: ATP amine hydrolysis (spontaneous) | ATP + H+ + H2O -> ITP + Ammonium | cytosol | 3.5.4.18 | none (spontaneous) | -
ADK4: Adentylate kinase (ITP) | AMP + ITP <-> ADP + IDP | cytosol | - | WP_018526457.1 | -
NTP10: Nucleoside-triphosphatase (ITP) | H2O + ITP -> H+ + IDP + Phosphate | cytosol | 3.6.1.5 | WP_018525319.1 | -
NTPP9: Nucleoside triphosphate pyrophosphorylase (itp) | H2O + ITP -> H+ + IMP + Diphosphate | cytosol | 3.6.1.8 | WP_018527271.1 | -
NTD11: 5'-nucleotidase (IMP) | H2O + IMP -> Inosine + Phosphate | cytosol | 3.1.3.5 | WP_018525090.1 or WP_018527358.1 | -
PUNP5: Purine-nucleoside phosphorylase (Inosine) | Inosine + Phosphate <-> Hypoxanthine + Alpha-D-Ribose 1-phosphate | cytosol | 2.4.2.15 | WP_018525140.1 or WP_018525717.1 or WP_051075299.1 | -
HXAND: Hypoxanthine dehydrogenase | H2O + Hypoxanthine + NAD+ -> H+ + NADH + Xanthine | cytosol | 1.17.1.4 | WP_018527509.1 or (WP_018527607.1 and WP_018527608.1 and WP_083914989.1) | -
PUNP7: Purine-nucleoside phosphorylase (Xanthosine) | Phosphate + Xanthosine <-> Alpha-D-Ribose 1-phosphate + Xanthine | cytosol | 2.4.2.1 | WP_018525717.1 or WP_051075299.1 | -
PUNP1: Purine-nucleoside phosphorylase (Adenosine) | Adenosine + Phosphate <-> Adenine + Alpha-D-Ribose 1-phosphate | cytosol | 2.4.2.1 | WP_018525140.1 or WP_018525717.1 or WP_051075299.1 | -
ADPT: Adenine phosphoribosyltransferase | Adenine + 5-Phospho-alpha-D-ribose 1-diphosphate -> AMP + Diphosphate | cytosol | 2.4.2.8 | WP_018525589.1 | -
PUNP2: Purine-nucleoside phosphorylase (Deoxyadenosine) | Deoxyadenosine + Phosphate <-> 2-Deoxy-D-ribose 1-phosphate + Adenine | cytosol | 2.4.2.1 | WP_018525140.1 or WP_018525717.1 or WP_051075299.1 | -
DURIPP: Deoxyuridine phosphorylase | Deoxyuridine + Phosphate <-> 2-Deoxy-D-ribose 1-phosphate + Uracil | cytosol | 2.4.2.4 | WP_018525146.1 or WP_018525717.1 | -
PUNP4: Purine-nucleoside phosphorylase (Deoxyguanosine) | Deoxyguanosine + Phosphate <-> 2-Deoxy-D-ribose 1-phosphate + Guanine | cytosol | 2.4.2.4 | WP_018525140.1 or WP_018525717.1 or WP_051075299.1 | -
PUNP6: Purine-nucleoside phosphorylase (Deoxyinosine) | Deoxyinosine + Phosphate <-> 2-Deoxy-D-ribose 1-phosphate + Hypoxanthine | cytosol | 2.4.2.4 | WP_018525717.1 or WP_051075299.1 | -
TMDPP: Thymidine phosphorylase | Phosphate + Thymidine <-> 2-Deoxy-D-ribose 1-phosphate + Thymine | cytosol | 2.4.2.4 | WP_018525146.1 | -
HXPRT: Hypoxanthine phosphoribosyltransferase (Hypoxanthine) | Hypoxanthine + 5-Phospho-alpha-D-ribose 1-diphosphate -> IMP + Diphosphate | cytosol | 2.4.2.8 | WP_018525290.1 or WP_018527459.1 | -
GUAPRT: Guanine phosphoribosyltransferase | Guanine + 5-Phospho-alpha-D-ribose 1-diphosphate -> GMP + Diphosphate | cytosol | 2.4.2.8 | WP_018525290.1 or WP_018525589.1 or WP_018527459.1 | -
NTD9: 5'-nucleotidase (GMP) | GMP + H2O -> Guanosine + Phosphate | cytosol | 3.1.3.5 | WP_018525090.1 or WP_018527358.1 or WP_018527840.1 | -
PUNP3: Purine-nucleoside phosphorylase (Guanosine) | Guanosine + Phosphate <-> Guanine + Alpha-D-Ribose 1-phosphate | cytosol | 2.4.2.15 | WP_018525140.1 or WP_018525717.1 or WP_051075299.1 | -
DURADx: Dihydrouracil dehydrogenase (NAD) | 5,6-dihydrouracil + NAD+ <-> H+ + NADH + Uracil | cytosol | 1.3.1.1 | - | -
UPPRT: Uracil phosphoribosyltransferase | 5-Phospho-alpha-D-ribose 1-diphosphate + Uracil -> Diphosphate + UMP | cytosol | 2.4.2.9 | WP_018526459.1 | -
NTD2: 5'-nucleotidase (UMP) | H2O + UMP -> Phosphate + Uridine | cytosol | 3.1.3.5 | WP_018525090.1 or WP_018526241.1 or WP_018527358.1 or WP_018527840.1 | -
URIK1: Uridine kinase  ATPUridine | ATP + Uridine -> ADP + H+ + UMP | cytosol | 2.7.1.48 | WP_018526799.1 or WP_018527352.1 | -
UMPK: UMP kinase | ATP + UMP <-> ADP + UDP | cytosol | 2.7.4.4 | WP_018526382.1 or WP_018526792.1 or WP_026244880.1 | -
URIK2: Uridine kinase (GTP:Uridine) | GTP + Uridine -> GDP + H+ + UMP | cytosol | 2.7.1.48 | WP_018526799.1 or WP_018527352.1 | -
XAND: Xanthine dehydrogenase | H2O + NAD+ + Xanthine -> H+ + NADH + Urate | cytosol | 1.17.1.4 | WP_018527509.1 or (WP_018527607.1 and WP_018527608.1 and WP_083914989.1) | -
XPPT: Xanthine phosphoribosyltransferase | 5-Phospho-alpha-D-ribose 1-diphosphate + Xanthine -> Diphosphate + Xanthosine 5'-phosphate | cytosol | 2.4.2.8 | WP_018525290.1 | -
NTD10: 5'-nucleotidase (XMP) | H2O + Xanthosine 5'-phosphate -> Phosphate + Xanthosine | cytosol | 3.1.3.5 | WP_018525090.1 or WP_018527358.1 or WP_018527840.1 | -
CSND: Cytosine deaminase | Cytosine + H+ + H2O -> Ammonium + Uracil | cytosol | 3.5.4.1 | WP_018526134.1 | -
CYTK1: Cytidylate kinase (CMP) | ATP + CMP <-> ADP + CDP | cytosol | 2.7.4.25 | WP_018526792.1 or WP_026244880.1 | -
NDPK3: Nucleoside-diphosphate kinase (ATP:CDP) | ATP + CDP <-> ADP + CTP | cytosol | 2.7.4.6 | WP_018526457.1 or WP_018527601.1 | -
NTP5: Nucleoside-triphosphatase (CTP) | CTP + H2O -> CDP + H+ + Phosphate | cytosol | 3.6.1.5 | WP_018525319.1 | -
RNDR3: Ribonucleoside-diphosphate reductase (CDP) | CDP + Reduced thioredoxin -> DCDP + H2O + Oxidized thioredoxin | cytosol | 1.17.4.1 | WP_018525754.1 or WP_018527405.1 | -
CYTK2: Cytidylate kinase (dCMP) | ATP + DCMP <-> ADP + DCDP | cytosol | 2.7.4.25 | WP_018526792.1 or WP_026244880.1 | -
NDPK7: Nucleoside-diphosphate kinase (ATP:dCDP) | ATP + DCDP <-> ADP + DCTP | cytosol | 2.7.4.6 | WP_018526457.1 or WP_018527601.1 | -
DCTPD: DCTP deaminase | DCTP + H+ + H2O -> DUTP + Ammonium | cytosol | 3.5.4.13 | WP_018525641.1 | -
DUTPDP: DUTP diphosphatase | DUTP + H2O -> DUMP + H+ + Diphosphate | cytosol | 3.6.1.23 | WP_018525260.1 or WP_083914289.1 | -
NTD1: 5'-nucleotidase (dUMP) | DUMP + H2O -> Deoxyuridine + Phosphate | cytosol | 3.1.3.89 | WP_018526241.1 or WP_018527358.1 or WP_018527840.1 | -
URIDK2r: Uridylate kinase (dUMP) | ATP + DUMP <-> ADP + DUDP | cytosol | 2.7.4.9 | WP_018525218.1 or WP_018526382.1 or WP_026244880.1 | -
NDPK6: Nucleoside-diphosphate kinase (ATP:dUDP) | ATP + DUDP <-> ADP + DUTP | cytosol | 2.7.4.6 | WP_018526457.1 or WP_018527601.1 | -
NTPP3: Nucleoside triphosphate pyrophosphorylase (dctp) | DCTP + H2O -> DCMP + H+ + Diphosphate | cytosol | 3.6.1.65 | WP_018525260.1 or WP_083914981.1 | -
NTD3: 5'-nucleotidase (dCMP) | DCMP + H2O -> Deoxycytidine + Phosphate | cytosol | 3.1.3.89 | WP_018527358.1 or WP_018527840.1 | -
DCYTD: Deoxycytidine deaminase | Deoxycytidine + H+ + H2O -> Deoxyuridine + Ammonium | cytosol | 3.5.4.5 | WP_018525508.1 | -
NTPP4: Nucleoside triphosphate pyrophosphorylase (ctp) | CTP + H2O -> CMP + H+ + Diphosphate | cytosol | 3.6.1.8 | WP_018525260.1 or WP_083914981.1 | -
RNTR3: Ribonucleoside triphosphate reductase  CTP | CTP + Reduced thioredoxin -> DCTP + H2O + Oxidized thioredoxin | cytosol | 1.17.4.2 | WP_018525428.1 | -
RNTR3c: Ribonucleoside-triphosphate reductase (CTP) (flavodoxin) | CTP + Flavodoxin (reduced) - obsolete -> DCTP + H2O + Flavodoxin (oxidized) - obsolete | cytosol | - | - | -
RNTR3c2: Ribonucleoside-triphosphate reductase (CTP) (flavodoxin) | CTP + 2 Flavodoxin reduced + 2 H+ -> DCTP + 2 Flavodoxin semi oxidized + H2O | cytosol | - | - | -
DGUNC: Diguanylate cyclase | 2 GTP -> 2 Diphosphate + Cyclic diguanosine monophosphate | cytosol | - | WP_018525069.1 or WP_018525079.1 or WP_018525431.1 or WP_018525436.1 or WP_018525471.1 or WP_018525597.1 or WP_018526359.1 or WP_018526567.1 or WP_018526637.1 or WP_018527293.1 or WP_018527335.1 or WP_018527592.1 or WP_018527669.1 or WP_083914321.1 or WP_083914902.1 | -
GTPHs: GTP amine hydrolysis (spontaneous) | GTP + H+ + H2O -> Ammonium + XTP | cytosol | - | none (spontaneous) | -
NTPP11: Nucleoside triphosphate pyrophosphorylase (xtp) | H2O + XTP -> H+ + Diphosphate + Xanthosine 5'-phosphate | cytosol | 3.6.1.66 | WP_018527271.1 | -
GUACYC: Guanylate cyclase | GTP -> 3',5'-Cyclic GMP + Diphosphate | cytosol | 4.6.1.2 | WP_018527661.1 | -
PDE4: 3',5'-cyclic-nucleotide phosphodiesterase | 3',5'-Cyclic GMP + H2O -> GMP + H+ | cytosol | 3.1.4.35 | WP_083914266.1 | -
LDGUNPD: Linear diguanylate phosphodiesterase | H2O + 5-Phosphoguanylyl(3->5)guanosine -> 2 GMP + H+ | cytosol | - | - | -
NDPK1: Nucleoside-diphosphate kinase (ATP:GDP) | ATP + GDP <-> ADP + GTP | cytosol | 2.7.4.6 | WP_018526457.1 or WP_018527601.1 | -
NDPK2: Nucleoside-diphosphate kinase (ATP:UDP) | ATP + UDP <-> ADP + UTP | cytosol | 2.7.4.6 | WP_018526457.1 or WP_018527601.1 | -
NTPP8: Nucleoside triphosphate pyrophosphorylase (utp) | H2O + UTP -> H+ + Diphosphate + UMP | cytosol | 3.6.1.8 | WP_018525260.1 | -
RNTR4: Ribonucleoside triphosphate reductase  UTP | Reduced thioredoxin + UTP -> DUTP + H2O + Oxidized thioredoxin | cytosol | 1.17.4.2 | WP_018525428.1 | -
NNATr: Nicotinate-nucleotide adenylyltransferase | ATP + H+ + Nicotinate D-ribonucleotide <-> Deamino-NAD+ + Diphosphate | cytosol | 2.7.7.18 | WP_018525613.1 or WP_083914981.1 | -
NTD4: 5'-nucleotidase (CMP) | CMP + H2O -> Cytidine + Phosphate | cytosol | 3.1.3.91 | WP_018525090.1 or WP_018527358.1 or WP_018527840.1 | -
CYTD: Cytidine deaminase | Cytidine + H+ + H2O -> Ammonium + Uridine | cytosol | 3.5.4.5 | WP_018525508.1 | -
CYTDK1: ATP:cytidine 5'-phosphotransferase | ATP + Cytidine -> ADP + CMP + H+ | cytosol | 2.7.1.48 | WP_018526799.1 | -
CYTDK2: Cytidine kinase (GTP) | Cytidine + GTP -> CMP + GDP + H+ | cytosol | 2.7.1.48 | WP_018526799.1 or WP_018527352.1 | -
NTD7: 5'-nucleotidase (AMP) | AMP + H2O -> Adenosine + Phosphate | cytosol | 3.1.3.5 | WP_018525090.1 or WP_018527358.1 or WP_018527840.1 | -
ADA: Adenosine deaminase | Adenosine + H+ + H2O -> Inosine + Ammonium | cytosol | 3.5.4.4 | WP_018525523.1 or WP_018527014.1 | -
ADNK1: Adenosine kinase | Adenosine + ATP -> ADP + AMP + H+ | cytosol | 2.7.1.74 | WP_018526457.1 | -
NTP3: Nucleoside-triphosphatase (GTP) | GTP + H2O -> GDP + H+ + Phosphate | cytosol | 3.6.5.6 | WP_018525319.1 | -
NTPP2: Nucleoside triphosphate pyrophosphorylase (gtp) | GTP + H2O -> GMP + H+ + Diphosphate | cytosol | 3.6.1.8 | WP_018525260.1 or WP_018526682.1 | -
NTPP6: Nucleoside triphosphate pyrophosphorylase (atp) | ATP + H2O -> AMP + H+ + Diphosphate | cytosol | 3.6.1.8 | WP_018525260.1 | -
RNDR1: Ribonucleoside-diphosphate reductase (ADP) | ADP + Reduced thioredoxin -> DADP + H2O + Oxidized thioredoxin | cytosol | 1.17.4.1 | WP_018525754.1 or WP_018527405.1 | -
DADK: Deoxyadenylate kinase | ATP + DAMP <-> ADP + DADP | cytosol | 2.7.4.3 | WP_018526457.1 or WP_083914965.1 | -
NDPK8: Nucleoside-diphosphate kinase (ATP:dADP) | ATP + DADP <-> ADP + DATP | cytosol | 2.7.4.6 | WP_018526457.1 or WP_018527601.1 | -
DATPHs: DATP amine hydrolysis (spontaneous) | DATP + H+ + H2O -> DITP + Ammonium | cytosol | - | none (spontaneous) | -
NTPP10: Nucleoside triphosphate pyrophosphorylase (ditp) | DITP + H2O -> DIMP + H+ + Diphosphate | cytosol | 3.6.1.66 | WP_018527271.1 | -
NTD12: 5'-nucleotidase (dIMP) | DIMP + H2O -> Deoxyinosine + Phosphate | cytosol | - | WP_018527358.1 | -
NTPP5: Nucleoside triphosphate pyrophosphorylase (datp) | DATP + H2O -> DAMP + H+ + Diphosphate | cytosol | 3.6.1.19 | WP_018525260.1 | -
NTD6: 5'-nucleotidase (dAMP) | DAMP + H2O -> Deoxyadenosine + Phosphate | cytosol | 3.1.3.89 | WP_018527358.1 or WP_018527840.1 | -
DADA: Deoxyadenosine deaminase | Deoxyadenosine + H+ + H2O -> Deoxyinosine + Ammonium | cytosol | 3.5.4.4 | WP_018525523.1 or WP_018527014.1 | -
RNDR2: Ribonucleoside-diphosphate reductase (GDP) | GDP + Reduced thioredoxin -> DGDP + H2O + Oxidized thioredoxin | cytosol | 1.17.4.1 | WP_018525754.1 or WP_018527405.1 | -
NDPK5: Nucleoside-diphosphate kinase (ATP:dGDP) | ATP + DGDP <-> ADP + DGTP | cytosol | 2.7.4.6 | WP_018526457.1 or WP_018527601.1 | -
NTPP1: Nucleoside triphosphate pyrophosphorylase (dgtp) | DGTP + H2O -> DGMP + H+ + Diphosphate | cytosol | 3.6.1.19 | WP_018525260.1 or WP_018526682.1 | -
NTD8: 5'-nucleotidase (dGMP) | DGMP + H2O -> Deoxyguanosine + Phosphate | cytosol | 3.1.3.89 | WP_018527358.1 or WP_018527840.1 | -
NTPTP1: Nucleoside triphosphate tripolyhydrolase | DGTP + H2O -> Deoxyguanosine + Inorganic triphosphate | cytosol | 3.1.5.1 | WP_018526433.1 or WP_018526951.1 | -
RNDR4: Ribonucleoside-diphosphate reductase (UDP) | Reduced thioredoxin + UDP -> DUDP + H2O + Oxidized thioredoxin | cytosol | 1.17.4.1 | WP_018525754.1 or WP_018527405.1 | -
RNTR1: Ribonucleoside triphosphate reductase  ATP | ATP + Reduced thioredoxin -> DATP + H2O + Oxidized thioredoxin | cytosol | 1.17.4.2 | WP_018525428.1 | -
RNTR2: Ribonucleoside triphosphate reductase  GTP | GTP + Reduced thioredoxin -> DGTP + H2O + Oxidized thioredoxin | cytosol | 1.17.4.2 | WP_018525428.1 | -
DTMPK: DTMP kinase | ATP + DTMP <-> ADP + DTDP | cytosol | 2.7.4.9 | WP_018525218.1 | -
NDPK4: Nucleoside-diphosphate kinase (ATP:dTDP) | ATP + DTDP <-> ADP + DTTP | cytosol | 2.7.4.6 | WP_018526457.1 or WP_018527601.1 | -
NTPP7: Nucleoside triphosphate pyrophosphorylase (dttp) | DTTP + H2O -> DTMP + H+ + Diphosphate | cytosol | 3.6.1.19 | WP_018525260.1 | -
NTD5: 5'-nucleotidase (dTMP) | DTMP + H2O -> Phosphate + Thymidine | cytosol | 3.1.3.89 | WP_018526241.1 or WP_018527358.1 or WP_018527840.1 | -
TMDK1: Thymidine kinase (ATP:thymidine) | ATP + Thymidine -> ADP + DTMP + H+ | cytosol | 2.7.1.21 | WP_018525218.1 | -